Protoheme biosynthesis in Acinetobacter genomosp. 33YU

Class: Porphyrin-containing compound metabolism. Proteins placed by automatic annotation (unreviewed entries).

Sub-pathway: protoheme from protoporphyrin-IX
Step 1 of 1: protoporphyrin ferrochelatase (EC 4.98.1.1); coproporphyrin ferrochelatase (EC 4.99.1.9). Genes: hemH (AC058_08445, A0A1V2UYM0)
  heme b + 2 H(+) = protoporphyrin IX + Fe(2+) [RHEA:22584]
  Fe-coproporphyrin III + 2 H(+) = coproporphyrin III + Fe(2+) [RHEA:49572]
